Organism: Agromyces fucosus. Proteins placed by automatic annotation (unreviewed entries).

Sub-pathway: N(2)-acetyl-L-ornithine from L-glutamate
Step 1 of 4: amino-acid N-acetyltransferase (EC 2.3.1.1); glutamate N-acetyltransferase (EC 2.3.1.35). Genes: argJ (ESP57_15535, A0A4Q2JJN7)
  L-glutamate + acetyl-CoA = N-acetyl-L-glutamate + CoA + H(+) [RHEA:24292]
  N(2)-acetyl-L-ornithine + L-glutamate = N-acetyl-L-glutamate + L-ornithine [RHEA:15349]
Step 2 of 4: acetylglutamate kinase (EC 2.7.2.8). Genes: argB (ESP57_15530, A0A4Q2JII2)
  N-acetyl-L-glutamate + ATP = N-acetyl-L-glutamyl 5-phosphate + ADP [RHEA:14629]
Step 3 of 4: N-acetyl-gamma-glutamyl-phosphate reductase (EC 1.2.1.38). Genes: argC (ESP57_15540, A0A4Q2JK97)
  N-acetyl-L-glutamate 5-semialdehyde + phosphate + NADP(+) = N-acetyl-L-glutamyl 5-phosphate + NADPH + H(+) [RHEA:21588]

Sub-pathway: carbamoyl phosphate from bicarbonate
Step 1 of 1: carbamoyl-phosphate synthase (glutamine-hydrolyzing) (EC 6.3.5.5). Genes: carA (ESP57_02525, A0A4Q2JVB4)
  hydrogencarbonate + L-glutamine + 2 ATP + H2O = carbamoyl phosphate + L-glutamate + 2 ADP + phosphate + 2 H(+) [RHEA:18633]
  L-glutamine + H2O = L-glutamate + NH4(+) [RHEA:15889]
Step 1 of 1: carbamoyl-phosphate synthase (glutamine-hydrolyzing) (EC 6.3.5.5); carbamoyl-phosphate synthase (ammonia) (EC 6.3.4.16). Genes: carB (ESP57_02520, A0A4Q2JRK1)
  hydrogencarbonate + L-glutamine + 2 ATP + H2O = carbamoyl phosphate + L-glutamate + 2 ADP + phosphate + 2 H(+) [RHEA:18633]
  hydrogencarbonate + NH4(+) + 2 ATP = carbamoyl phosphate + 2 ADP + phosphate + 2 H(+) [RHEA:18029]

Sub-pathway: L-arginine from L-ornithine and carbamoyl phosphate
Step 2 of 3: argininosuccinate synthase (EC 6.3.4.5). Genes: argG (ESP57_12235, A0A4Q2JHY2)
  L-citrulline + L-aspartate + ATP = 2-(N(omega)-L-arginino)succinate + AMP + diphosphate + H(+) [RHEA:10932]
Step 3 of 3: argininosuccinate lyase (EC 4.3.2.1). Genes: argH (ESP57_15515, A0A4V1QRW6)
  2-(N(omega)-L-arginino)succinate = fumarate + L-arginine [RHEA:24020]

Pathway: L-arginine biosynthesis (amino-acid biosynthesis) in Agromyces fucosus.
